A KEGG organism pathway
Organism: Acanthopagrus latus (yellowfin seabream) (Eukaryotes > Animals > Fishes > other Teleostei)
The steps and any description are KEGG's general ones. This genome's genes are matched to them by orthology.

Interactions and regulation (reference wiring, genes placed by orthology):
- The complex of igf1ra/119017814 [IGF1R] + 119007595 [INS] group (119007595 [INS], 119031601 [INS], 119031607 [INS], 119031608 [INS]) activates irs2b/si:ch73-335l21.1/si:ch211-284e13.4.
- The complex of igf1ra/119017814 [IGF1R] + 119007595 [INS] group indirectly activates kras group (kras, rras, rras2, 119024444 [HRAS], zgc:55558, si:ch73-116o1.2).
- irs2b/si:ch73-335l21.1/si:ch211-284e13.4 activates pik3cd group (pik3cd, pik3ca, pik3cb, pik3r2, pik3r3b, pik3r1, 119011374 [PIK3CA_B_D], 119027583 [PIK3CA_B_D], 119011069 [PIK3R1_2_3], 119019184 [PIK3R1_2_3], 119028110 [PIK3R1_2_3]).
- pik3cd group activates Phosphatidylinositol-3,4,5-trisphosphate by phosphorylation.
- Phosphatidylinositol-3,4,5-trisphosphate activates pdpk1b.
- pdpk1b activates akt1 group (akt1, akt3b, akt2, 119030830 [AKT], 119033152 [AKT]) by phosphorylation.
- akt1 group inhibits the complex of tsc2 + tsc1a/tsc1b by phosphorylation.
- The complex of tsc2 + tsc1a/tsc1b inhibits rheb/rhebl1/119011888 [RHEB].
- rheb/rhebl1/119011888 [RHEB] activates the complex of rptor + deptor/si:dkeyp-97e7.9 + mtor + akt1s1 + mlst8.
- The complex of rptor + deptor/si:dkeyp-97e7.9 + mtor + akt1s1 + mlst8 activates igbp1 and rps6kb1a/rps6kb1b/119029178 [RPS6KB].
- The complex of rptor + deptor/si:dkeyp-97e7.9 + mtor + akt1s1 + mlst8 inhibits ulk1a/ulk1b/ulk2 and atg13 by phosphorylation.
- rps6kb1a/rps6kb1b/119029178 [RPS6KB] indirectly inhibits irs2b/si:ch73-335l21.1/si:ch211-284e13.4.
- igbp1 activates ppp2cab/119007217 [PPP2C]/119019185 [PPP2C].
- ppp2cab/119007217 [PPP2C]/119019185 [PPP2C] inhibits ulk1a/ulk1b/ulk2 by dephosphorylation.
- ulk1a/ulk1b/ulk2 activates atg2b/atg2a, rb1cc1, atg13, becn1, ambra1b and smcr8a/smcr8b by phosphorylation.
- ulk1a/ulk1b/ulk2 activates atg14.
- ulk1a/ulk1b/ulk2 binds atg101.
- atg13 activates atg9a/atg9b, atg14 and vmp1/119030930 [VMP1].
- atg13 binds rb1cc1 and atg101.
- rb1cc1 activates atg16l1/119011178 [ATG16L2].
- vmp1/119030930 [VMP1] activates becn1.
- becn1 activates nrbf2b and pik3c3.
- nrbf2b activates pik3c3.
- pik3c3 activates 1-Phosphatidyl-D-myo-inositol by phosphorylation.
- atg14 activates nrbf2b.
- atg14 binds becn1.
- atg2b/atg2a binds wipi2 group (wipi2, wipi1, wdr45b, wdr45, 119009335 [WIPI1_2]).
- wipi2 group activates atg16l1/119011178 [ATG16L2].
- ambra1b activates becn1 by phosphorylation.
- ambra1b activates traf6.
- traf6 activates ulk1a/ulk1b/ulk2 by ubiquitination.
- kras group indirectly activates pdpk1b.
- kras group activates raf1a.
- raf1a activates map2k1/map2k2b/map2k2a by phosphorylation.
- map2k1/map2k2b/map2k2a activates mapk3/mapk1 by phosphorylation.
- mapk3/mapk1 activates the complex of tsc2 + tsc1a/tsc1b by phosphorylation.
- ptenb/ptena inhibits Phosphatidylinositol-3,4,5-trisphosphate by dephosphorylation.
- deptor/si:dkeyp-97e7.9 inhibits mtor.
- The complex of tbk1 + tank activates smcr8a/smcr8b by phosphorylation.
- The complex of c9orf72 + wdr41 + smcr8a/smcr8b activates rab42a/119011083 [RAB8A]/119029253 [RAB8A].
- rab42a/119011083 [RAB8A]/119029253 [RAB8A] binds GDP.
- rab42a/119011083 [RAB8A]/119029253 [RAB8A] binds GTP.
- rab42a/119011083 [RAB8A]/119029253 [RAB8A] activates sqstm1.
- rab1aa group (rab1aa, rab1ba, 119013332 [RAB1A], 119033463 [RAB1A]) activates c9orf72.
- c9orf72 binds ulk1a/ulk1b/ulk2, atg13 and rb1cc1.
- hif1aa/hif1al indirectly activates ddit4/119033652 [DDIT4] and bnip4.
- bnip4 inhibits rheb/rhebl1/119011888 [RHEB] and the complex of bcl2b + bcl2l1/119021192 [BCL2L1].
- The complex of bcl2b + bcl2l1/119021192 [BCL2L1] inhibits becn1.
- ddit4/119033652 [DDIT4] activates the complex of tsc2 + tsc1a/tsc1b.
- prkcda/119021420 [PRKCD] activates mapk9 group (mapk9, mapk8b, mapk10, mapk8a).
- mapk9 group inhibits the complex of bcl2b + bcl2l1/119021192 [BCL2L1] by phosphorylation.
- The complex of rraga + rragca/rragcb/rragd activates the complex of rptor + deptor/si:dkeyp-97e7.9 + mtor + akt1s1 + mlst8.
- mlst8 binds mtor.
- stk11 activates prkaa2/prkaa1 by phosphorylation.
- prkaa2/prkaa1 activates the complex of tsc2 + tsc1a/tsc1b by phosphorylation.
- prkaa2/prkaa1 inhibits rptor by phosphorylation.
- rptor binds mtor.
- 119030191 [CAMKK2] activates prkaa2/prkaa1 by phosphorylation.
- map3k7/119034485 [MAP3K7] activates prkaa2/prkaa1 by phosphorylation.
- prkacaa group (prkacaa, prkacab, prkacba, 119011561 [PKA]) inhibits prkaa2/prkaa1, ulk1a/ulk1b/ulk2, atg13 and gabarapl2 group (gabarapl2, gabarapa, map1lc3cl, map1lc3a, map1lc3c, map1lc3b, zgc:92606, 119017806 [GABARAP]) by phosphorylation.
- prkacaa group activates akt1s1 by phosphorylation.
- akt1s1 inhibits mtor and rptor.
- itpr1b/119020522 [ITPR1] inhibits becn1.
- tp53inp2b activates vmp1/119030930 [VMP1] and gabarapl2 group.
- stx17 activates atg14.
- supt20h activates atg9a/atg9b.
- sh3glb1a/119004479 [SH3GLB1] activates uvrag and atg9a/atg9b.
- uvrag indirectly inhibits atg14.
- uvrag activates rubcn and becn1.
- rubcn indirectly inhibits pik3c3.
- ern2/119014305 [ERN1] indirectly activates mapk9 group.
- eif2ak3 activates eif2s1b by phosphorylation.
- eif2ak4 activates eif2s1b by phosphorylation.
- dapk3 group (dapk3, dapk2a, dapk1, dapk2b, si:dkey-240h12.4) activates becn1 by phosphorylation.
- badb inhibits the complex of bcl2b + bcl2l1/119021192 [BCL2L1].
- hmgb1b/119031546 [HMGB1] activates becn1.
- pik3r4 activates pik3c3.
- mtmr3/mtmr4 inhibits 1-Phosphatidyl-1D-myo-inositol 3-phosphate by dephosphorylation.
- 1-Phosphatidyl-1D-myo-inositol 3-phosphate activates wipi2 group and zfyve1/si:ch211-11n16.2/119034428 [ZFYVE1].
- mtmr14 inhibits 1-Phosphatidyl-1D-myo-inositol 3-phosphate by dephosphorylation.
- atg7 activates atg12 and gabarapl2 group.
- atg12 binds atg5.
- atg10 activates atg12.
- atg16l1/119011178 [ATG16L2] binds the complex of atg5 + atg12.
- rab33ba/119026064 [RAB33B]/zgc:101559 activates atg16l1/119011178 [ATG16L2].
- The complex of atg12 + atg5 + atg16l1/119011178 [ATG16L2] activates atg3.
- The complex of atg12 + atg5 + atg16l1/119011178 [ATG16L2] indirectly activates gabarapl2 group.
- atg3 activates gabarapl2 group.
- prkcq indirectly activates gabarapl2 group.
- atg4da group (atg4da, atg4b, atg4c, 119014531 [ATG4]) activates gabarapl2 group.
- 119025518 [CFLAR] inhibits atg3.
- Phosphatidylethanolamine binds gabarapl2 group.
- gabarapl2 group binds sqstm1 group (sqstm1, nbr1a, nbr1b, optn, calcoco2, tax1bp1b, tax1bp1a, wdfy3).
- sqstm1 group binds rps27a group (rps27a, ubc, ubb, 119011161 [RP-L40e], 119028419 [RP-L40e]).
- stx17 binds snap29.
- snap29 binds vamp8/119019851 [VAMP8]/si:ch73-234b20.5.
- ykt6 binds snap29.
- snap29 binds 119012945 [STX7].
- gabarapl2 group binds epg5, plekhm1, vps11 group (vps11, vps16, vps18, vps33a, vps39, vps41) and birc6.
- epg5 binds si:dkey-13a21.4/119020710 [RAB7A]/119021511 [RAB7A].
- vps11 group binds si:dkey-13a21.4/119020710 [RAB7A]/119021511 [RAB7A].
- plekhm1 binds si:dkey-13a21.4/119020710 [RAB7A]/119021511 [RAB7A].

Genes:
- pik3c3 (119027462): phosphatidylinositol 3-kinase catalytic subunit type 3 isoform X1 [K00914; EC 2.7.1.137]
- 119011374: phosphatidylinositol 4,5-bisphosphate 3-kinase catalytic subunit alpha isoform [K00922; EC 2.7.1.153]
- pik3cd (119023218): phosphatidylinositol 4,5-bisphosphate 3-kinase catalytic subunit delta isoform isoform X1 [K00922; EC 2.7.1.153]
- 119027583: phosphatidylinositol 4,5-bisphosphate 3-kinase catalytic subunit alpha isoform-like [K00922; EC 2.7.1.153]
- pik3ca (119028004): phosphatidylinositol 4,5-bisphosphate 3-kinase catalytic subunit alpha isoform [K00922; EC 2.7.1.153]
- pik3cb (119033526): phosphatidylinositol 4,5-bisphosphate 3-kinase catalytic subunit beta isoform [K00922; EC 2.7.1.153]
- ptenb (119010300): phosphatidylinositol 3,4,5-trisphosphate 3-phosphatase and dual-specificity protein phosphatase PTEN [K01110; EC 3.1.3.16, 3.1.3.48, 3.1.3.67]
- ptena (119033631): phosphatase and tensin homolog A isoform X1 [K01110; EC 3.1.3.16, 3.1.3.48, 3.1.3.67]
- 119012156: cathepsin B-like [K01363; EC 3.4.22.1]
- ctsba (119018398): cathepsin B [K01363; EC 3.4.22.1]
- ctsl.1 (119005223): cathepsin L.1 [K01365; EC 3.4.22.15]
- ctsla (119019199): cathepsin La [K01365; EC 3.4.22.15]
- cts12 (119027986): procathepsin L isoform X1 [K01365; EC 3.4.22.15]
- napsa (119013684): napsin-A [K01379; EC 3.4.23.5]
- ctsd (119018030): cathepsin D [K01379; EC 3.4.23.5]
- badb (119027095): BCL2 associated agonist of cell death b [K02158]
- bcl2b (119011053): apoptosis regulator Bcl-2 [K02161]
- 119011069: phosphatidylinositol 3-kinase regulatory subunit gamma-like isoform X1 [K02649]
- pik3r2 (119011087): phosphatidylinositol 3-kinase regulatory subunit beta [K02649]
- 119019184: phosphatidylinositol 3-kinase regulatory subunit alpha-like isoform X1 [K02649]
- 119028110: phosphatidylinositol 3-kinase regulatory subunit gamma-like isoform X1 [K02649]
- pik3r3b (119028425): phosphoinositide-3-kinase, regulatory subunit 3b (gamma) isoform X1 [K02649]
- pik3r1 (119029893): phosphatidylinositol 3-kinase regulatory subunit alpha isoform X1 [K02649]
- 119024444: GTPase HRas [K02833]
- 119011161: ubiquitin-60S ribosomal protein L40-like [K02927]
- 119028419: ubiquitin-60S ribosomal protein L40 [K02927]
- rps27a (119033106): ubiquitin-40S ribosomal protein S27a [K02977]
- traf6 (119017781): TNF receptor-associated factor 6 [K03175; EC 2.3.2.27]
- eif2s1b (119012020): eukaryotic translation initiation factor 2 subunit 1b [K03237]
- 119011561: cAMP-dependent protein kinase catalytic subunit beta [K04345; EC 2.7.11.11]
- prkacaa (119014564): protein kinase, cAMP-dependent, catalytic, alpha, genome duplicate a isoform X1 [K04345; EC 2.7.11.11]
- prkacab (119018496): cAMP-dependent protein kinase catalytic subunit alpha [K04345; EC 2.7.11.11]
- prkacba (119028389): protein kinase, cAMP-dependent, catalytic, beta a isoform X1 [K04345; EC 2.7.11.11]
- raf1a (119022303): raf-1 proto-oncogene, serine/threonine kinase a isoform X1 [K04366; EC 2.7.11.1]
- map2k1 (119024934): dual specificity mitogen-activated protein kinase kinase 1 [K04368; EC 2.7.12.2]
- map2k2b (119011484): dual specificity mitogen-activated protein kinase kinase 2b isoform X1 [K04369; EC 2.7.12.2]
- map2k2a (119028360): dual specificity mitogen-activated protein kinase kinase 2a [K04369; EC 2.7.12.2]
- mapk3 (119014548): mitogen-activated protein kinase 3 [K04371; EC 2.7.11.24]
- mapk1 (119020112): mitogen-activated protein kinase 1 [K04371; EC 2.7.11.24]
- 119007217: serine/threonine-protein phosphatase 2A catalytic subunit alpha isoform-like [K04382; EC 3.1.3.16]
- 119019185: serine/threonine-protein phosphatase 2A catalytic subunit beta isoform [K04382; EC 3.1.3.16]
- ppp2cab (119031471): serine/threonine-protein phosphatase 2A catalytic subunit alpha isoform [K04382; EC 3.1.3.16]
- map3k7 (119012374): mitogen-activated protein kinase kinase kinase 7 isoform X1 [K04427; EC 2.7.11.25]
- 119034485: mitogen-activated protein kinase kinase kinase 7-like [K04427; EC 2.7.11.25]
- mapk9 (119007321): mitogen-activated protein kinase 9 isoform X1 [K04440; EC 2.7.11.24]
- mapk8b (119009619): mitogen-activated protein kinase 8 isoform X1 [K04440; EC 2.7.11.24]
- mapk10 (119030334): mitogen-activated protein kinase 10 isoform X1 [K04440; EC 2.7.11.24]
- mapk8a (119033738): mitogen-activated protein kinase 8 isoform X1 [K04440; EC 2.7.11.24]
- akt1 (119004679): RAC-alpha serine/threonine-protein kinase [K04456; EC 2.7.11.1]
- akt3b (119005804): RAC-gamma serine/threonine-protein kinase [K04456; EC 2.7.11.1]
- akt2 (119030658): RAC-beta serine/threonine-protein kinase [K04456; EC 2.7.11.1]
- 119030830: RAC-beta serine/threonine-protein kinase-like isoform X1 [K04456; EC 2.7.11.1]
- 119033152: RAC-gamma serine/threonine-protein kinase isoform X1 [K04456; EC 2.7.11.1]
- 119007595: insulin [K04526]
- 119031601: insulin [K04526]
- 119031607: insulin [K04526]
- 119031608: insulin [K04526]
- 119021192: bcl-2-like protein 1 [K04570]
- bcl2l1 (119022663): bcl-2-like protein 1 isoform X1 [K04570]
- 119029178: ribosomal protein S6 kinase beta-2-like [K04688; EC 2.7.11.1]
- rps6kb1a (119031417): ribosomal protein S6 kinase beta-1 isoform X1 [K04688; EC 2.7.11.1]
- rps6kb1b (119033765): ribosomal protein S6 kinase beta-1 [K04688; EC 2.7.11.1]
- 119025518: CASP8 and FADD-like apoptosis regulator [K04724]
- 119020522: inositol 1,4,5-trisphosphate receptor type 1 isoform X1 [K04958]
- itpr1b (119021190): inositol 1,4,5-trisphosphate receptor type 1 isoform X1 [K04958]
- 119017814: insulin-like growth factor 1 receptor isoform X1 [K05087; EC 2.7.10.1]
- igf1ra (119023710): insulin-like growth factor 1a receptor [K05087; EC 2.7.10.1]
- tbk1 (119032484): serine/threonine-protein kinase TBK1 [K05410; EC 2.7.11.10]
- 119021420: novel protein kinase C delta type [K06068; EC 2.7.11.13]
- prkcda (119021732): protein kinase C, delta a [K06068; EC 2.7.11.13]
- pdpk1b (119009774): 3-phosphoinositide-dependent protein kinase 1 isoform X1 [K06276; EC 2.7.11.1]
- lamp2 (119006979): lysosome-associated membrane glycoprotein 2 isoform X1 [K06528]
- lamp1a (119017968): lysosome-associated membrane glycoprotein 1a [K06528]
- lamp1b (119025317): lysosome-associated membrane glycoprotein 1b [K06528]
- irs2b (119025684): insulin receptor substrate 2 [K07187]
- prkaa2 (119028669): 5'-AMP-activated protein kinase catalytic subunit alpha-2 isoform X1 [K07198; EC 2.7.11.31]
- prkaa1 (119030122): 5'-AMP-activated protein kinase catalytic subunit alpha-1 [K07198; EC 2.7.11.31]
- mtor (119022895): serine/threonine-protein kinase mTOR isoform X1 [K07203; EC 2.7.11.1]
- rptor (119020235): regulatory associated protein of mTOR [K07204]
- tsc1a (119019368): TSC complex subunit 1a isoform X1 [K07206]
- tsc1b (119029532): TSC complex subunit 1b [K07206]
- tsc2 (119024301): tuberin isoform X1 [K07207]
- rheb (119008519): GTP-binding protein Rheb isoform X1 [K07208]
- 119011888: GTP-binding protein Rheb [K07208]
- rhebl1 (119020487): ras homolog, mTORC1 binding like 1 isoform X1 [K07208]
- stk11 (119011218): serine/threonine-protein kinase STK11 [K07298; EC 2.7.11.1]
- 119030191: calcium/calmodulin-dependent protein kinase kinase 2 isoform X1 [K07359; EC 2.7.11.17]
- zgc:55558 (119014285): GTPase KRas [K07827]
- kras (119023707): GTPase KRas isoform X1 [K07827]
- rras (119015428): ras-related protein R-Ras [K07830]
- rras2 (119017825): ras-related protein R-Ras2 [K07830]
- si:ch73-116o1.2 (119026032): ras-related protein M-Ras [K07831]
- rab1aa (119004276): RAB1A, member RAS oncogene family a [K07874]
- 119013332: ras-related protein ORAB-1-like [K07874]
- rab1ba (119027350): zRAB1B, member RAS oncogene family a [K07874]
- 119033463: ras-related protein ORAB-1-like [K07874]
- si:dkey-13a21.4 (119020513): ras-related protein rab7 [K07897; EC 3.6.5.2]
- 119020710: ras-related protein rab7 [K07897; EC 3.6.5.2]
- 119021511: ras-related protein rab7-like [K07897; EC 3.6.5.2]
- 119011083: ras-related protein Rab-8A-like [K07901]
- 119029253: ras-related protein Rab-8A [K07901]
- rab33ba (119007337): RAB33B, member RAS oncogene family a [K07920]
- 119026064: ras-related protein Rab-33B-like [K07920]
- zgc:101559 (119026513): ras-related protein Rab-33B isoform X1 [K07920]
- rab42a (119017053): ras-related protein Rab-42a [K07925]
- mlst8 (119009788): target of rapamycin complex subunit LST8 [K08266]
- hif1aa (119004603): hypoxia inducible factor 1 subunit alpha a [K08268]
- hif1al (119005418): hypoxia inducible factor 1 subunit alpha, like isoform X1 [K08268]
- ulk2 (119033636): serine/threonine-protein kinase ULK2 [K08269; EC 2.7.11.1]
- ddit4 (119010332): DNA-damage-inducible transcript 4 [K08270]
- 119033652: DNA-damage-inducible transcript 4 [K08270]
- atg13 (119015627): autophagy-related protein 13 isoform X1 [K08331]
- pik3r4 (119006180): phosphoinositide 3-kinase regulatory subunit 4 isoform X1 [K08333; EC 2.7.11.1]
- becn1 (119009417): beclin-1 [K08334]
- atg12 (119006399): ubiquitin-like protein ATG12 [K08336]
- atg7 (119021834): ubiquitin-like modifier-activating enzyme ATG7 [K08337]
- atg5 (119006095): autophagy protein 5 isoform X1 [K08339]
- zgc:92606 (119006400): gamma-aminobutyric acid receptor-associated protein-like 1 [K08341]
- 119017806: gamma-aminobutyric acid receptor-associated protein-like 2 [K08341]
- gabarapl2 (119024929): gamma-aminobutyric acid receptor-associated protein-like 2 [K08341]
- gabarapa (119027794): GABA(A) receptor-associated protein a [K08341]
- 119014531: cysteine protease ATG4D-like [K08342; EC 3.4.22.-]
- atg4da (119027529): cysteine protease ATG4D isoform X1 [K08342; EC 3.4.22.-]
- atg4b (119028380): cysteine protease ATG4B isoform X1 [K08342; EC 3.4.22.-]
- atg4c (119029148): cysteine protease ATG4C [K08342; EC 3.4.22.-]
- atg3 (119015342): ubiquitin-like-conjugating enzyme ATG3 [K08343]
- 119012945: syntaxin-7-like [K08488]
- stx17 (119005609): syntaxin 17 [K08491]
- snap29 (119019206): synaptosomal-associated protein 29 [K08509]
- vamp8 (119019850): vesicle-associated membrane protein 8 [K08512]
- 119019851: vesicle-associated membrane protein 8 [K08512]
- si:ch73-234b20.5 (119029506): vesicle-associated membrane protein 8 [K08512]
- ykt6 (119019737): synaptobrevin homolog YKT6 [K08516]
- ubc (119030449): polyubiquitin-C isoform X1 [K08770]
- ubb (119031700): LOW QUALITY PROTEIN: polyubiquitin-B [K08770]
- dapk3 (119011185): death-associated protein kinase 3 [K08803; EC 2.7.11.1]
- si:dkey-240h12.4 (119016963): death-associated protein kinase 2 isoform X1 [K08803; EC 2.7.11.1]
- dapk2a (119018365): death-associated protein kinase 2a isoform X1 [K08803; EC 2.7.11.1]
- dapk1 (119019195): death-associated protein kinase 1 [K08803; EC 2.7.11.1]
- dapk2b (119024156): death-associated protein kinase 2 isoform X1 [K08803; EC 2.7.11.1]
- 119014305: serine/threonine-protein kinase/endoribonuclease IRE1-like [K08852; EC 2.7.11.1, 3.1.26.-]
- ern2 (119021331): serine/threonine-protein kinase/endoribonuclease IRE1 [K08852; EC 2.7.11.1, 3.1.26.-]
- eif2ak3 (119034474): eukaryotic translation initiation factor 2-alpha kinase 3 [K08860; EC 2.7.11.1]
- map1lc3cl (119007552): microtubule-associated proteins 1A\/1B light chain 3C [K10435]
- map1lc3a (119020853): microtubule-associated proteins 1A\/1B light chain 3A [K10435]
- map1lc3c (119024228): microtubule-associated proteins 1A\/1B light chain 3C [K10435]
- map1lc3b (119024750): microtubule-associated proteins 1A\/1B light chain 3B [K10435]
- birc6 (119033072): baculoviral IAP repeat-containing protein 6 isoform X1 [K10586; EC 2.3.2.23]
- hmgb1b (119009169): high mobility group protein B1b [K10802]
- 119031546: high mobility group-T protein-like [K10802]
- 119004479: endophilin-B1-like [K11248]
- sh3glb1a (119008764): endophilin-B1a [K11248]
- tank (119026219): TRAF family member-associated NF-kappa-B activator [K12650]
- sqstm1 (119007148): sequestosome-1 [K14381]
- bnip4 (119033430): BCL2/adenovirus E1B 19 kDa protein-interacting protein 3 [K15464]
- si:ch73-335l21.1 (119027222): insulin receptor substrate 1 [K16172]
- si:ch211-284e13.4 (119031913): insulin receptor substrate 1 [K16172]
- akt1s1 (119014234): proline-rich AKT1 substrate 1 [K16184]
- rraga (119031403): Ras-related GTP-binding protein A/B [K16185]
- rragca (119005900): Ras-related GTP-binding protein C/D [K16186]
- rragcb (119016564): Ras-related GTP-binding protein C/D [K16186]
- rragd (119034227): Ras-related GTP-binding protein C/D [K16186]
- eif2ak4 (119005034): eIF-2-alpha kinase GCN2 [K16196; EC 2.7.11.1]
- rb1cc1 (119010749): RB1-inducible coiled-coil protein 1 [K17589]
- si:ch211-11n16.2 (119005947): zinc finger FYVE domain-containing protein 1 [K17603]
- zfyve1 (119012179): zinc finger FYVE domain-containing protein 1 isoform X1 [K17603]
- 119034428: zinc finger FYVE domain-containing protein 1-like [K17603]
- igbp1 (119007912): immunoglobulin-binding protein 1 [K17606]
- atg10 (119011911): ubiquitin-like-conjugating enzyme ATG10 isoform X1 [K17888]
- atg14 (119005214): beclin 1-associated autophagy-related key regulator [K17889]
- atg16l1 (119031272): autophagy-related protein 16-1 isoform X1 [K17890]
- atg2b (119005189): autophagy-related protein 2 homolog B [K17906]
- atg2a (119008092): autophagy-related protein 2 homolog A [K17906]
- atg9a (119004999): autophagy-related protein 9A [K17907]
- atg9b (119010918): autophagy-related protein 9B [K17907]
- 119009335: WD repeat domain phosphoinositide-interacting protein 1-like [K17908]
- wipi2 (119014485): WD repeat domain phosphoinositide-interacting protein 2 [K17908]
- wipi1 (119014576): WD repeat domain phosphoinositide-interacting protein 1 isoform X1 [K17908]
- ambra1b (119024226): activating molecule in BECN1-regulated autophagy protein 1b isoform X1 [K17985]
- nbr1a (119009559): NBR1 autophagy cargo receptor a [K17987]
- nbr1b (119014978): next to BRCA1 gene 1 protein isoform X1 [K17987]
- prkcq (119032179): protein kinase C theta type isoform X1 [K18052; EC 2.7.11.13]
- mtmr3 (119020181): myotubularin-related protein 3 isoform X1 [K18082; EC 3.1.3.48, 3.1.3.64, 3.1.3.95]
- mtmr4 (119031149): myotubularin-related protein 4 isoform X1 [K18082; EC 3.1.3.48, 3.1.3.64, 3.1.3.95]
- mtmr14 (119020916): myotubularin-related protein 14 isoform X1 [K18086; EC 3.1.3.64, 3.1.3.95]
- rubcn (119028295): run domain Beclin-1 interacting and cysteine-rich containing protein [K19330]
- atg101 (119031498): autophagy-related protein 101 [K19730]
- optn (119032652): optineurin [K19946]
- vps11 (119030770): vacuolar protein sorting-associated protein 11 [K20179]
- vps16 (119015002): vacuolar protein sorting-associated protein 16 [K20180]
- vps18 (119012086): vacuolar protein sorting-associated protein 18 [K20181]
- vps33a (119019315): vacuolar protein sorting-associated protein 33A [K20182]
- vps39 (119004620): Vam6/Vps39-like protein vacuolar protein sorting-associated protein 39 [K20183]
- vps41 (119008745): vacuolar protein sorting-associated protein 41 [K20184]
- deptor (119005724): DEP domain-containing mTOR-interacting protein [K20402]
- si:dkeyp-97e7.9 (119021193): DEP domain-containing mTOR-interacting protein [K20402]
- 119011178: protein Atg16l2-like isoform X1 [K20868]
- supt20h (119031389): transcription factor SPT20 homolog isoform X1 [K21245]
- nrbf2b (119009622): nuclear receptor-binding factor 2 [K21246]
- tp53inp2b (119023111): tumor protein p53-inducible nuclear protein 2 [K21247]
- vmp1 (119011721): vacuole membrane protein 1 [K21248]
- 119030930: vacuole membrane protein 1 [K21248]
- uvrag (119031235): UV radiation resistance-associated gene protein [K21249]
- tax1bp1b (119006287): tax1-binding protein 1 homolog B isoform X1 [K21347]
- tax1bp1a (119015437): tax1-binding protein 1 homolog A [K21347]
- calcoco2 (119009564): calcium-binding and coiled-coil domain-containing protein 2 [K21348]
- ulk1a (119019164): serine/threonine-protein kinase ULK1a [K21357; EC 2.7.11.1]
- ulk1b (119029738): serine/threonine-protein kinase ULK1 [K21357; EC 2.7.11.1]
- wdfy3 (119019523): WD repeat and FYVE domain-containing protein 3 [K22262]
- wdr45b (119009997): WD repeat-containing protein 45 [K22991]
- wdr45 (119030436): WD repeat-containing protein 45 [K22991]
- plekhm1 (119009237): pleckstrin homology domain-containing family M member 1 [K23282]
- c9orf72 (119004873): guanine nucleotide exchange protein C9orf72 [K23609]
- wdr41 (119030039): WD repeat-containing protein 41 [K23610]
- smcr8a (119013284): guanine nucleotide exchange protein SMCR8 [K23611]
- smcr8b (119019896): guanine nucleotide exchange protein SMCR8 [K23611]
- epg5 (119019516): ectopic P granules protein 5 [K23883]

The pathway described above: Autophagy - animal - Acanthopagrus latus (yellowfin seabream)
KEGG pathway alat04140
Class: Cellular Processes > Transport and catabolism
